Organism: Pseudotabrizicola algicola. Proteins placed by automatic annotation (unreviewed entries).

Sub-pathway: XMP from xanthine
Step 1 of 1: xanthine phosphoribosyltransferase (EC 2.4.2.22); hypoxanthine phosphoribosyltransferase (EC 2.4.2.8). Genes: gpt (G3572_06330, A0A6B3RL19)
  XMP + diphosphate = xanthine + 5-phospho-alpha-D-ribose 1-diphosphate [RHEA:10800]
  GMP + diphosphate = guanine + 5-phospho-alpha-D-ribose 1-diphosphate [RHEA:25424]
  IMP + diphosphate = hypoxanthine + 5-phospho-alpha-D-ribose 1-diphosphate [RHEA:17973]

Pathway: XMP biosynthesis via salvage pathway (purine metabolism) in Pseudotabrizicola algicola.
